# Efferocytosis - Cebus imitator (Panamanian white-faced capuchin)
KEGG pathway cimi04148
Organism: Cebus imitator (Panamanian white-faced capuchin) (Eukaryotes > Animals > Mammals > Primates)
Derived from the reference map by orthology, which does not show that the pathway is active here.
Class: Cellular Processes > Transport and catabolism

Interactions and regulation (reference wiring, genes placed by orthology)
- CASP3/108310786 [CASP3] activates XKR9 group (XKR9, XKR7, XKR4, XKR6).
- CASP3/108310786 [CASP3] inhibits ATP8A2 group (ATP8A2, ATP8A1, ATP11C, ATP11A, ATP11B).
- XKR9 group binds BSG.
- XKR9 group changes state to Phosphatidylserine.
- Phosphatidylserine binds MFGE8, GAS6, PROS1, ADGRB1, TIMD4/HAVCR2, AGER and STAB1/STAB2.
- MFGE8 binds ITGAV.
- ITGAV binds ITGB3/ITGB5.
- ITGB3/ITGB5 binds PTK2.
- PTK2 phosphorylates BCAR1.
- BCAR1 binds CRKL/CRK.
- CRKL/CRK activates DOCK1 by binding.
- DOCK1 activates RAC1/108303482 [RAC1].
- RAC1/108303482 [RAC1] activates ABCA1.
- GAS6 binds MERTK, AXL and TYRO3.
- MERTK indirectly activates MAPK1/MAPK3.
- MAPK1/MAPK3 indirectly induces expression of PTGS2 and ATP2A1/ATP2A2/108291736 [ATP2A].
- PTGS2 indirectly activates Prostaglandin E2.
- Prostaglandin E2 activates PTGER2/PTGER4.
- PTGER2/PTGER4 indirectly activates CREB1.
- CREB1 induces expression of TGFB1.
- ATP2A1/ATP2A2/108291736 [ATP2A] indirectly inhibits CAMK2D group (CAMK2D, CAMK2B, CAMK2A, 108313439 [CAMK2], 108318509 [CAMK2]).
- CAMK2D group phosphorylates MAPK11 group (MAPK11, MAPK12, MAPK13, MAPK14).
- MAPK11 group phosphorylates MAPKAPK2.
- MAPKAPK2 changes state to ALOX5 (phosphorylation).
- AXL binds ELMO1.
- ELMO1 binds DOCK1.
- TYRO3 binds ELMO1.
- PROS1 binds MERTK and TYRO3.
- ADGRB1 binds ELMO1.
- TIMD4/HAVCR2 activates RAC1/108303482 [RAC1].
- AGER binds RAC1/108303482 [RAC1].
- STAB1/STAB2 binds GULP1.
- GULP1 activates RAC1/108303482 [RAC1].
- ATP8A2 group binds CDC50A group (CDC50A, CDC50B, 108287761 [TMEM30], 108291073 [TMEM30]).
- ATP8A2 group changes state to Phosphatidylserine.
- ATP binds P2RY2/P2RY6/P2RY12.
- UTP binds P2RY2/P2RY6/P2RY12.
- Sphingosine 1-phosphate binds S1PR1.
- S1PR1 activates NFATC2 group (NFATC2, NFATC1, NFATC3, NFATC4).
- NFATC2 group induces expression of HIF1A/ARNT.
- HIF1A/ARNT induces expression of EPO.
- EPO binds EPOR.
- EPOR activates JAK2.
- JAK2 phosphorylates MAPK1/MAPK3.
- MAPK1/MAPK3 activates CEBPB.
- CEBPB induces expression of PPARG.
- PPARG binds RXRA/108304340 [RXRA].
- PPARG induces expression of MERTK, GAS6, MFGE8 and CD36.
- CX3CL1 binds CX3CR1.
- CX3CR1 indirectly induces expression of MERTK.
- THBS1 binds CD36.
- CD36 indirectly activates MAP2K2/108282680 [MAP2K1].
- MAP2K2/108282680 [MAP2K1] phosphorylates MAPK1/MAPK3.
- ANO6 group (ANO6, ANO3, ANO4, ANO5, ANO7, ANO9) changes state to Phosphatidylserine.
- CALR binds LRP1 and C1QA/C1QB/C1QC.
- C1QA/C1QB/C1QC binds LRP1 and SCARF1.
- LRP1 binds GULP1.
- SCARF1 binds GULP1.
- PECAM1 binds PECAM1.
- PECAM1 activates PTPN6.
- ADAM17/ADAM10/ADAM9 inhibits MERTK.
- MEGF10/MEGF11 binds C1QA/C1QB/C1QC and GULP1.
- SIGLEC10 activates PTPN6 and PTPN11.
- RAB5A/RAB5B/RAB5C binds TGFBRAP1 group (TGFBRAP1, VPS8, VPS11, VPS16, VPS18, VPS33A).
- S-Adenosyl-L-methionine activates DNMT3A.
- DNMT3A indirectly inhibits DUSP5 group (DUSP5, DUSP8, DUSP2, DUSP16, DUSP4, DUSP7).
- DUSP5 group inhibits MAPK1/MAPK3.
- NAD+ activates SIRT1.
- SIRT1 activates PBX1.
- PBX1 induces expression of IL10.
- SLC66A1 changes state to L-Arginine.
- VPS11 group (VPS11, VPS16, VPS18, VPS33A, VPS39, 108296861 [VPS41]) binds RAB7A/RAB7B.
- LIPA activates NR1H3/NR1H2 and PPARD/PPARG.
- NR1H3/NR1H2 induces expression of 108306442 [ALOX15], ABCA1 and TGFB1.
- PLA2G15 activates PPARD/PPARG.

Genes
- 108283532: cytochrome b-c1 complex subunit Rieske, mitochondrial [K00411; EC 7.1.1.8]
- 108306442: polyunsaturated fatty acid lipoxygenase ALOX12-like [K00460; EC 1.13.11.33]
- ALOX5 (108296336): polyunsaturated fatty acid 5-lipoxygenase isoform X1 [K00461; EC 1.13.11.34]
- LIPA (108290340): lysosomal acid lipase/cholesteryl ester hydrolase [K01052; EC 3.1.1.13]
- CASP1 (108315450): caspase-1 isoform X2 [K01370; EC 3.4.22.36]
- ARG2 (108284194): arginase-2, mitochondrial [K01476; EC 3.5.3.1]
- ARG1 (108307801): arginase-1 [K01476; EC 3.5.3.1]
- ODC1 (108302088): ornithine decarboxylase isoform X1 [K01581; EC 4.1.1.17]
- 108303793: LOW QUALITY PROTEIN: antizyme inhibitor 2-like [K01581; EC 4.1.1.17]
- CASP3 (108288114): caspase-3 isoform X2 [K02187; EC 3.4.22.56]
- 108310786: caspase-3-like [K02187; EC 3.4.22.56]
- PANX1 (108282451): pannexin-1 [K03443]
- PROS1 (108297095): protein S [K03908]
- C1QA (108308622): complement C1q subcomponent subunit A [K03986]
- C1QB (108308624): complement C1q subcomponent subunit B [K03987]
- C1QC (108308623): complement C1q subcomponent subunit C [K03988]
- CX3CR1 (108289089): CX3C chemokine receptor 1 [K04192]
- PTGER2 (108291932): prostaglandin E receptor 2 [K04259]
- PTGER4 (108307682): prostaglandin E2 receptor EP4 subtype [K04261]
- P2RY2 (108307543): P2Y purinoceptor 2 [K04269]
- P2RY6 (108307545): P2Y purinoceptor 6 [K04272]
- S1PR1 (108317260): sphingosine 1-phosphate receptor 1 [K04288]
- P2RY12 (108300183): P2Y purinoceptor 12 [K04298]
- 108282680: dual specificity mitogen-activated protein kinase kinase 1-like [K04368; EC 2.7.12.2]
- MAP2K2 (108288453): dual specificity mitogen-activated protein kinase kinase 2 [K04369; EC 2.7.12.2]
- MAPK1 (108296197): mitogen-activated protein kinase 1 [K04371; EC 2.7.11.24]
- MAPK3 (108296669): mitogen-activated protein kinase 3 [K04371; EC 2.7.11.24]
- 108303482: ras-related C3 botulinum toxin substrate 1-like [K04392]
- RAC1 (108307873): ras-related C3 botulinum toxin substrate 1 [K04392]
- CASP7 (108310545): caspase-7 [K04397; EC 3.4.22.60]
- CRKL (108296215): crk-like protein [K04438]
- CRK (108313339): adapter molecule crk isoform X1 [K04438]
- MAPK11 (108286818): mitogen-activated protein kinase 11 isoform X1 [K04441; EC 2.7.11.24]
- MAPK12 (108286819): mitogen-activated protein kinase 12 isoform X1 [K04441; EC 2.7.11.24]
- MAPK13 (108300002): mitogen-activated protein kinase 13 [K04441; EC 2.7.11.24]
- MAPK14 (108300003): mitogen-activated protein kinase 14 isoform X1 [K04441; EC 2.7.11.24]
- MAPKAPK2 (108302080): MAP kinase-activated protein kinase 2 [K04443; EC 2.7.11.1]
- NFATC1 (108286599): nuclear factor of activated T-cells, cytoplasmic 1 isoform X1 [K04446]
- JAK2 (108281443): tyrosine-protein kinase JAK2 isoform X1 [K04447; EC 2.7.10.2]
- DUSP5 (108283370): dual specificity protein phosphatase 5 [K04459; EC 3.1.3.16, 3.1.3.48]
- DUSP8 (108288748): dual specificity protein phosphatase 8 [K04459; EC 3.1.3.16, 3.1.3.48]
- DUSP2 (108301066): dual specificity protein phosphatase 2 [K04459; EC 3.1.3.16, 3.1.3.48]
- DUSP16 (108303960): dual specificity protein phosphatase 16 [K04459; EC 3.1.3.16, 3.1.3.48]
- DUSP4 (108309430): dual specificity protein phosphatase 4 [K04459; EC 3.1.3.16, 3.1.3.48]
- DUSP7 (108316059): dual specificity protein phosphatase 7 [K04459; EC 3.1.3.16, 3.1.3.48]
- PPARD (108299765): peroxisome proliferator-activated receptor delta [K04504]
- CAMK2D (108290441): calcium/calmodulin-dependent protein kinase type II subunit delta isoform X1 [K04515; EC 2.7.11.17]
- CAMK2B (108293811): calcium/calmodulin-dependent protein kinase type II subunit beta isoform X1 [K04515; EC 2.7.11.17]
- CAMK2A (108306397): calcium/calmodulin-dependent protein kinase type II subunit alpha isoform X1 [K04515; EC 2.7.11.17]
- 108313439: calcium/calmodulin-dependent protein kinase type II subunit delta-like [K04515; EC 2.7.11.17]
- 108318509: calcium/calmodulin-dependent protein kinase type II subunit gamma isoform X1 [K04515; EC 2.7.11.17]
- LRP1 (108309715): low-density lipoprotein receptor-related protein 1 (alpha-2-macroglobulin receptor) [K04550]
- ADGRB1 (108291242): adhesion G protein-coupled receptor B1 isoform X1 [K04596]
- SPHK2 (108283881): sphingosine kinase 2 isoform X1 [K04718; EC 2.7.1.91]
- SPHK1 (108309464): sphingosine kinase 1 isoform X1 [K04718; EC 2.7.1.91]
- EPOR (108281988): erythropoietin receptor isoform X1 [K05079]
- AXL (108285665): tyrosine-protein kinase receptor UFO isoform X1 [K05115; EC 2.7.10.1]
- TYRO3 (108306193): tyrosine-protein kinase receptor TYRO3 [K05116; EC 2.7.10.1]
- MERTK (108281219): tyrosine-protein kinase Mer [K05117; EC 2.7.10.1]
- EPO (119472011): erythropoietin isoform X1 [K05437]
- IL10 (108302085): interleukin-10 [K05443]
- GAS6 (108296315): growth arrest-specific protein 6 [K05464]
- CX3CL1 (108285475): fractalkine [K05508]
- ABCA1 (108303831): phospholipid-transporting ATPase ABCA1 isoform X1 [K05641]
- PTPN6 (108294988): tyrosine-protein phosphatase non-receptor type 6 isoform X1 [K05697; EC 3.1.3.48]
- PTK2 (108284810): focal adhesion kinase 1 isoform X11 [K05725; EC 2.7.10.2]
- BCAR1 (108305732): breast cancer anti-estrogen resistance protein 1 [K05726]
- 108291736: sarcoplasmic/endoplasmic reticulum calcium ATPase 3 isoform X1 [K05853; EC 7.2.2.10]
- ATP2A1 (108302209): sarcoplasmic/endoplasmic reticulum calcium ATPase 1 [K05853; EC 7.2.2.10]
- ATP2A2 (108313503): sarcoplasmic/endoplasmic reticulum calcium ATPase 2 isoform X1 [K05853; EC 7.2.2.10]
- CREB1 (108316708): cyclic AMP-responsive element-binding protein 1 isoform X1 [K05870]
- ADAM17 (108301849): disintegrin and metalloproteinase domain-containing protein 17 isoform X1 [K06059; EC 3.4.24.86]
- PLA2G15 (108311838): phospholipase A2 group XV isoform X1 [K06129; EC 3.1.1.5]
- CD36 (108300344): platelet glycoprotein 4 [K06259]
- CD47 (108295106): CD47 antigen (Rh-related antigen, integrin-associated signal transducer) [K06266]
- PECAM1 (108295574): platelet endothelial cell adhesion molecule isoform X1 [K06471]
- ITGAV (108315634): integrin alpha-V [K06487]
- ITGB3 (108318297): integrin beta-3 [K06493]
- BSG (108297491): basigin isoform X1 [K06535]
- ITGB5 (108294558): integrin beta-5 [K06588]
- ADAM10 (108306813): disintegrin and metalloproteinase domain-containing protein 10 [K06704; EC 3.4.24.81]
- SIGLEC10 (108291956): sialic acid binding Ig-like lectin 10 [K06749]
- ADAM9 (108309096): LOW QUALITY PROTEIN: disintegrin and metalloproteinase domain-containing protein 9 [K06834; EC 3.4.24.-]
- PTPN11 (108314188): tyrosine-protein phosphatase non-receptor type 11 isoform X1 [K07293; EC 3.1.3.48]
- SLC2A1 (108313370): solute carrier family 2, facilitated glucose transporter member 1 [K07299]
- RAB14 (108285850): ras-related protein Rab-14 [K07881]
- RAB5A (108299936): ras-related protein Rab-5A [K07887]
- RAB5B (108296807): ras-related protein Rab-5B [K07888]
- RAB5C (108289830): ras-related protein Rab-5C [K07889]
- RAB7A (108291524): ras-related protein Rab-7a [K07897; EC 3.6.5.2]
- RAB7B (108302068): ras-related protein Rab-7b isoform X1 [K07898]
- RAB17 (108310673): Ras-related protein Rab-17 [K07909]
- CALR (108282029): calreticulin [K08057]
- SLC16A1 (108301201): monocarboxylate transporter 1 [K08179]
- HIF1A (108308213): hypoxia-inducible factor 1-alpha isoform X1 [K08268]
- GPR132 (108287196): G protein-coupled receptor 132 [K08426]
- RXRA (108292290): retinoic acid receptor RXR-alpha isoform X1 [K08524]
- 108304340: retinoid X receptor alpha [K08524]
- PPARG (108284639): peroxisome proliferator-activated receptor gamma isoform X1 [K08530]
- NR1H2 (108291999): liver X receptor beta [K08535]
- NR1H3 (108304849): liver X receptor alpha [K08536]
- CPT1A (108294132): carnitine O-palmitoyltransferase 1, liver isoform isoform X1 [K08765; EC 2.3.1.21]
- ARNT (108316464): aryl hydrocarbon receptor nuclear translocator isoform X1 [K09097]
- PBX1 (108308288): pre-B-cell leukemia transcription factor 1 isoform X1 [K09355]
- CEBPB (108305331): CCAAT/enhancer-binding protein beta [K10048]
- CH25H (108290341): cholesterol 25-hydroxylase [K10223; EC 1.14.99.38]
- SIRT1 (108285090): NAD-dependent protein deacetylase sirtuin-1 [K11411; EC 2.3.1.286]
- PTGS2 (108301379): prostaglandin G/H synthase 2 [K11987; EC 1.14.99.1]
- ELMO1 (108285212): engulfment and cell motility protein 1 [K12366]
- SGK1 (108297394): serine/threonine-protein kinase Sgk1 isoform X1 [K13302; EC 2.7.11.1]
- TGFB1 (108285710): transforming growth factor beta-1 proprotein [K13375]
- DOCK1 (108310755): LOW QUALITY PROTEIN: dedicator of cytokinesis protein 1 [K13708]
- ATP8A2 (108310488): phospholipid-transporting ATPase IB [K14802; EC 7.6.2.1]
- ATP8A1 (108315540): phospholipid-transporting ATPase IA isoform X2 [K14802; EC 7.6.2.1]
- PLA2G6 (108289504): 85/88 kDa calcium-independent phospholipase A2 isoform X1 [K16343; EC 3.1.1.4]
- THBS1 (108306127): thrombospondin-1 [K16857]
- MFGE8 (108287601): lactadherin [K17253]
- NFATC2 (108281338): nuclear factor of activated T-cells, cytoplasmic 2 isoform X1 [K17332]
- NFATC3 (108311834): nuclear factor of activated T-cells, cytoplasmic 3 isoform X1 [K17333]
- NFATC4 (108297924): nuclear factor of activated T-cells, cytoplasmic 4 [K17334]
- DNMT3A (108303286): DNA (cytosine-5)-methyltransferase 3A isoform X1 [K17398; EC 2.1.1.37]
- STAB2 (108312390): stabilin-2 [K19013]
- STAB1 (108312787): stabilin-1 [K19020]
- ANO5 (108302317): anoctamin-5 [K19480]
- ANO3 (108311318): anoctamin-3 [K19498]
- ANO4 (108294609): anoctamin-4 [K19499]
- ANO6 (108305146): anoctamin-6 [K19500]
- ANO7 (108290805): anoctamin-7 [K19501]
- ANO9 (108288799): anoctamin-9 [K19503]
- CPT1B (108286841): carnitine O-palmitoyltransferase 1, muscle isoform isoform X1 [K19523; EC 2.3.1.21]
- 108298972: carnitine O-palmitoyltransferase 1, brain isoform-like [K19524; EC 2.3.1.21]
- AGER (108300106): advanced glycosylation end product-specific receptor isoform X1 [K19722]
- TGFBRAP1 (108312927): vacuolar protein sorting-associated protein 3 [K20177]
- VPS8 (108311088): vacuolar protein sorting-associated protein 8 [K20178]
- VPS11 (108300628): vacuolar protein sorting-associated protein 11 homolog isoform X1 [K20179]
- VPS16 (108286750): vacuolar protein sorting-associated protein 16 homolog isoform X1 [K20180]
- VPS18 (108306168): vacuolar protein sorting-associated protein 18 homolog [K20181]
- VPS33A (108315158): vacuolar protein sorting-associated protein 33A [K20182]
- VPS39 (108294420): vam6/Vps39-like protein isoform X1 [K20183]
- 108296861: vacuolar protein sorting-associated protein 41 [K20184]
- HAVCR2 (108295056): hepatitis A virus cellular receptor 2 [K20414]
- GULP1 (108315622): PTB domain-containing engulfment adapter protein 1 [K23285]
- SLC66A1 (108287524): solute carrier family 66 (lysosomal lysine-arginine transporter), member 1 [K23678]
- MEGF10 (108284312): multiple epidermal growth factor-like domains protein 10/11 [K24068]
- MEGF11 (108292251): multiple epidermal growth factor-like domains protein 10/11 [K24068]
- SCARF1 (108313325): scavenger receptor class F member 1 [K24318]
- XKR7 (108293349): XK-related protein 4/6/7 [K26811]
- XKR4 (108306722): XK-related protein 4/6/7 [K26811]
- XKR6 (108312509): XK-related protein 4/6/7 [K26811]
- XKR9 (108315310): XK-related protein 9 [K26814]
- ATP11C (108283556): phospholipid-transporting ATPase IG isoform X1 [K26934; EC 7.6.2.1]
- ATP11A (108285244): probable phospholipid-transporting ATPase IH isoform X1 [K26934; EC 7.6.2.1]
- ATP11B (108297689): probable phospholipid-transporting ATPase IF isoform X1 [K26934; EC 7.6.2.1]
- 108287761: cell cycle control protein 50 [K26935]
- 108291073: cell cycle control protein 50 [K26935]
- CDC50A (108301230): cell cycle control protein 50 [K26935]
- CDC50B (108308208): cell cycle control protein 50 [K26935]
- TIMD4 (108293017): T-cell immunoglobulin and mucin domain-containing protein 4 [K26936]
